Organism: Calamus simplicifolius
Source: MapMan bin assignment (PLAZA 5.0)

Genes assigned to this bin (3):
- CALSI_Maker00040679
- CALSI_Maker00029235
- CALSI_Maker00040660

MapMan bin: Protein biosynthesis > organelle machinery > translation termination > peptide chain release factor (PrfA)
Identifier: 17.7.5.1
Parent bin: Protein biosynthesis > organelle machinery > translation termination
